A KEGG organism pathway
Organism: Levilactobacillus brevis ATCC 367 (Prokaryotes > Bacteria > Bacilli > Levilactobacillus)
The steps and any description are KEGG's general ones. This genome's genes are matched to them by orthology.

Reactions
* (3S)-3-Hydroxyadipyl-CoA => 3-Oxoadipyl-CoA. (3S)-3-Hydroxyadipyl-CoA + NAD+ <=> 3-Oxoadipyl-CoA + NADH + H+ (R06941, EC 1.1.1.157). Catalysed by 3-hydroxybutyryl-CoA dehydrogenase: LVIS_0594.
* 2-Phenylacetamide => Phenylacetic acid. 2-Phenylacetamide + H2O <=> Phenylacetic acid + Ammonia (R02540, EC 3.5.1.4). Catalysed by amidase: LVIS_1426.
* Phenylethyl alcohol <=> Phenylacetaldehyde. Phenylethyl alcohol + NAD+ <=> Phenylacetaldehyde + NADH + H+ (R02611, EC 1.1.1.90). Catalysed by aryl-alcohol dehydrogenase: LVIS_0911.

The pathway described above: Phenylalanine metabolism - Levilactobacillus brevis ATCC 367
KEGG pathway lbr00360
Class: Metabolism > Amino acid metabolism
